EMBL GEMs Thermus filiformis ATCC 43280: Valine, leucine, and isoleucine metabolism
Organism: Thermus filiformis ATCC 43280
18 reactions and 15 genes.
The model file names no subsystems; reactions are grouped by the subsystem or pathway that their identifiers have in BiGG, VMH, KEGG or MetaCyc, so a group may be only a fragment of its pathway.

1. 3-hydroxyisobutyryl-CoA hydrolase (3HBCOAHL), EC 3.1.2.4
   H2O + (S)-3-Hydroxyisobutyryl-CoA → CoA + H+ + 3-Hydroxy-2-methylpropanoate  (cytosol)

2. Acetolactate synthase (ACLS), EC 2.2.1.6
   H+ + 2 Pyruvate → (S)-2-Acetolactate + CO2  (cytosol)
   Genes: WP_038062961.1 and WP_038062964.1

3. Ketol-acid reductoisomerase (2,3-dihydroxy-3-methylbutanoate) (KARA1), EC 1.1.1.86
   (R)-2,3-Dihydroxy-3-methylbutanoate + NADP+ ⇌ (S)-2-Acetolactate + H+ + NADPH  (cytosol)
   Genes: WP_038062958.1

4. Acyl CoA dehydrogenase  isobutyryl CoA (ACOADH2), EC 1.3.99.2
   O2 + 2 Isobutyryl-CoA → 2 H2O + 2 2-Methylprop-2-enoyl-CoA  (cytosol)
   Genes: WP_038061383.1 or WP_045246470.1

5. Dihydroxy-acid dehydratase (2,3-dihydroxy-3-methylbutanoate) (DHAD1), EC 4.2.1.9
   (R)-2,3-Dihydroxy-3-methylbutanoate → 3-Methyl-2-oxobutanoate + H2O  (cytosol)
   Genes: WP_038061944.1 or WP_038065218.1

6. 2-isopropylmalate synthase (IPPS), EC 2.3.3.13
   3-Methyl-2-oxobutanoate + Acetyl-CoA + H2O → 3-Carboxy-3-hydroxy-4-methylpentanoate + CoA + H+  (cytosol)
   Genes: WP_038062954.1 or WP_038062956.1

7. 2-isopropylmalate hydratase (IPPMIb), EC 4.2.1.33
   2-Isopropylmaleate + H2O ⇌ 3-Carboxy-3-hydroxy-4-methylpentanoate  (cytosol)
   Genes: WP_038061958.1 and WP_038061961.1

8. Valine transaminase (VALTA), EC 2.6.1.6
   2-Oxoglutarate + L-Valine ⇌ 3-Methyl-2-oxobutanoate + L-Glutamate  (cytosol)
   Genes: WP_038062845.1 or WP_038064771.1

9. Isoleucine transaminase (ILETA), EC 2.6.1.42
   2-Oxoglutarate + L-Isoleucine ⇌ (S)-3-Methyl-2-oxopentanoate + L-Glutamate  (cytosol)
   Genes: WP_038062845.1

10. Leucine transaminase (LEUTA), EC 2.6.1.67
   2-Oxoglutarate + L-Leucine ⇌ 4-Methyl-2-oxopentanoate + L-Glutamate  (cytosol)
   Genes: WP_038064771.1

11. Leucine transaminase (irreversible) (LEUTAi), EC 2.6.1.67
   4-Methyl-2-oxopentanoate + L-Glutamate → 2-Oxoglutarate + L-Leucine  (cytosol)
   Genes: WP_038062845.1

12. 3-isopropylmalate dehydrogenase (IPMD), EC 1.1.1.85
   3-Carboxy-2-hydroxy-4-methylpentanoate + NAD+ → 3-Carboxy-4-methyl-2-oxopentanoate + H+ + NADH  (cytosol)
   Genes: WP_038061956.1

13. 2-Oxo-4-methyl-3-carboxypentanoate decarboxylation (OMCDC), EC 1.1.1.85
   3-Carboxy-4-methyl-2-oxopentanoate + H+ → 4-Methyl-2-oxopentanoate + CO2  (cytosol)
   Genes: WP_038061956.1 (can also be spontaneous)

14. 3-isopropylmalate dehydratase (IPPMIa), EC 4.2.1.33
   3-Carboxy-2-hydroxy-4-methylpentanoate ⇌ 2-Isopropylmaleate + H2O  (cytosol)
   Genes: WP_038061958.1 and WP_038061961.1

15. L-threonine deaminase (THRD_L), EC 4.3.1.19
   L-Threonine → 2-Oxobutanoate + Ammonium  (cytosol)
   Genes: WP_038067198.1

16. 2-aceto-2-hydroxybutanoate synthase (ACHBS), EC 2.2.1.6
   2-Oxobutanoate + H+ + Pyruvate → (S)-2-Aceto-2-hydroxybutanoate + CO2  (cytosol)
   Genes: WP_038062961.1 and WP_038062964.1

17. Ketol-acid reductoisomerase (2-Acetolactate) (KARA2), EC 1.1.1.86
   (S)-2-Aceto-2-hydroxybutanoate + H+ + NADPH ⇌ (R)-2,3-Dihydroxy-3-methylpentanoate + NADP+  (cytosol)
   Genes: WP_038062958.1

18. Dihydroxy-acid dehydratase (2,3-dihydroxy-3-methylpentanoate) (DHAD2), EC 4.2.1.9
   (R)-2,3-Dihydroxy-3-methylpentanoate → (S)-3-Methyl-2-oxopentanoate + H2O  (cytosol)
   Genes: WP_038061944.1 or WP_038065218.1

Genes: WP_038062961.1, WP_038062964.1, WP_038061383.1, WP_045246470.1, WP_038061944.1, WP_038065218.1, WP_038062845.1, WP_038061956.1, WP_038061958.1, WP_038061961.1, WP_038062954.1, WP_038062956.1, WP_038062958.1, WP_038064771.1, WP_038067198.1